Pathway: O-Antigen repeat unit biosynthesis - Streptomyces solicamelliae
KEGG pathway ssoc00542
Organism: Streptomyces solicamelliae (Prokaryotes > Bacteria > Actinomycetota > Streptomyces)
Derived from the reference map by orthology, which does not show that the pathway is active here.
Class: Metabolism > Glycan biosynthesis and metabolism

Genes
- ABZO31_23025: MraY family glycosyltransferase [K02851; EC 2.7.8.33, 2.7.8.35]
